LPS lipid A biosynthesis in Mucilaginibacter pineti

Class: Bacterial outer membrane biogenesis. Proteins placed by automatic annotation (unreviewed entries).

Member: UDP-3-O-(3-hydroxymyristoyl)glucosamine N-acyltransferase (EC 2.3.1.191). Genes: lpxD (SAMN05216464_104102, A0A1G7AHL1)
  a UDP-3-O-[(3R)-3-hydroxyacyl]-alpha-D-glucosamine + a (3R)-hydroxyacyl-[ACP] = a UDP-2-N,3-O-bis[(3R)-3-hydroxyacyl]-alpha-D-glucosamine + holo-[ACP] + H(+) [RHEA:53836]
